Organism: Methylomicrobium album BG8. Proteins placed by automatic annotation (unreviewed entries).

Sub-pathway: L-histidine from 5-phospho-alpha-D-ribose 1-diphosphate
Step 1 of 9: ATP phosphoribosyltransferase (EC 2.4.2.17). Genes: hisG (Metal_0234, H8GL98)
  1-(5-phospho-beta-D-ribosyl)-ATP + diphosphate = 5-phospho-alpha-D-ribose 1-diphosphate + ATP [RHEA:18473]
Step 2 of 9: phosphoribosyl-ATP diphosphatase (EC 3.6.1.31). Genes: hisE (Metal_1327, H8GJD5)
  1-(5-phospho-beta-D-ribosyl)-ATP + H2O = 1-(5-phospho-beta-D-ribosyl)-5'-AMP + diphosphate + H(+) [RHEA:22828]
Step 3 of 9: phosphoribosyl-AMP cyclohydrolase (EC 3.5.4.19); phosphoribosyl-ATP diphosphatase (EC 3.6.1.31). Genes: hisI (Metal_1328, H8GJD6), hisI (Metal_0098, H8GK08)
  1-(5-phospho-beta-D-ribosyl)-5'-AMP + H2O = 1-(5-phospho-beta-D-ribosyl)-5-[(5-phospho-beta-D-ribosylamino)methylideneamino]imidazole-4-carboxamide [RHEA:20049]
  1-(5-phospho-beta-D-ribosyl)-ATP + H2O = 1-(5-phospho-beta-D-ribosyl)-5'-AMP + diphosphate + H(+) [RHEA:22828]
Step 4 of 9: 1-(5-phosphoribosyl)-5-[(5-phosphoribosylamino)methylideneamino]imidazole-4-carboxamide isomerase (EC 5.3.1.16). Genes: hisA (Metal_1330, H8GJD8)
  1-(5-phospho-beta-D-ribosyl)-5-[(5-phospho-beta-D-ribosylamino)methylideneamino]imidazole-4-carboxamide = 5-[(5-phospho-1-deoxy-D-ribulos-1-ylimino)methylamino]-1-(5-phospho-beta-D-ribosyl)imidazole-4-carboxamide [RHEA:15469]
Step 5 of 9: imidazole glycerol-phosphate synthase (EC 4.3.2.10). Genes: hisF (Metal_1329, H8GJD7)
  5-[(5-phospho-1-deoxy-D-ribulos-1-ylimino)methylamino]-1-(5-phospho-beta-D-ribosyl)imidazole-4-carboxamide + L-glutamine = D-erythro-1-(imidazol-4-yl)glycerol 3-phosphate + 5-amino-1-(5-phospho-beta-D-ribosyl)imidazole-4-carboxamide + L-glutamate + H(+) [RHEA:24793]
Step 5 of 9: imidazole glycerol-phosphate synthase (EC 4.3.2.10); glutaminase (EC 3.5.1.2). Genes: hisH (Metal_1331, H8GJD9)
  5-[(5-phospho-1-deoxy-D-ribulos-1-ylimino)methylamino]-1-(5-phospho-beta-D-ribosyl)imidazole-4-carboxamide + L-glutamine = D-erythro-1-(imidazol-4-yl)glycerol 3-phosphate + 5-amino-1-(5-phospho-beta-D-ribosyl)imidazole-4-carboxamide + L-glutamate + H(+) [RHEA:24793]
  L-glutamine + H2O = L-glutamate + NH4(+) [RHEA:15889]
Step 6 of 9: imidazoleglycerol-phosphate dehydratase (EC 4.2.1.19). Genes: hisB (Metal_1332, H8GJE0)
  D-erythro-1-(imidazol-4-yl)glycerol 3-phosphate = 3-(imidazol-4-yl)-2-oxopropyl phosphate + H2O [RHEA:11040]
Step 7 of 9: histidinol-phosphate transaminase (EC 2.6.1.9). Genes: hisC (Metal_0300, H8GLW6), hisC (Metal_0450, H8GN74)
  L-histidinol phosphate + 2-oxoglutarate = 3-(imidazol-4-yl)-2-oxopropyl phosphate + L-glutamate [RHEA:23744]
Step 9 of 9: histidinol dehydrogenase (EC 1.1.1.23). Genes: hisD (Metal_0233, H8GL97)
  L-histidinol + 2 NAD(+) + H2O = L-histidine + 2 NADH + 3 H(+) [RHEA:20641]

Not placed at a step:
Other members. Genes: hisZ (Metal_2918, H8GLS2)

Pathway: L-histidine biosynthesis (amino-acid biosynthesis) in Methylomicrobium album BG8.
